MapMan bin: Photosynthesis > photorespiration > hydroxypyruvate reductase activities
Species: Eragrostis curvula
Database: MapMan bin assignment (PLAZA 5.0)
Identifier: 1.3.6
Parent bin: Photosynthesis > photorespiration
Child terms with annotated genes: Photosynthesis > photorespiration > hydroxypyruvate reductase activities > peroxisomal hydroxypyruvate reductase (HPR1) (1); Photosynthesis > photorespiration > hydroxypyruvate reductase activities > non-peroxisomal hydroxypyruvate reductase (HPR) (17)

Photosynthesis > photorespiration > hydroxypyruvate reductase activities > peroxisomal hydroxypyruvate reductase (HPR1) (1):
EJB05_26429

Photosynthesis > photorespiration > hydroxypyruvate reductase activities > non-peroxisomal hydroxypyruvate reductase (HPR) (17):
EJB05_46905 EJB05_46915 EJB05_57107 EJB05_32720 EJB05_31513 EJB05_46927 EJB05_01786 EJB05_46921 EJB05_31556 EJB05_46897 EJB05_22523 EJB05_46913 EJB05_46916 EJB05_46895 EJB05_12452 EJB05_57102 EJB05_46914
